Pathway: Toluene degradation - Komagataeibacter rhaeticus
KEGG pathway kre00623
Organism: Komagataeibacter rhaeticus (Prokaryotes > Bacteria > Alphaproteobacteria > Komagataeibacter)
Derived from the reference map by orthology, which does not show that the pathway is active here.
Class: Metabolism > Xenobiotics biodegradation and metabolism

[Reactions]
3-Chloro-2-methyldienelactone => 3-Chloro-2-methylmaleylacetate. 3-Chloro-2-methyldienelactone + H2O <=> 3-Chloro-2-methylmaleylacetate (R09220, EC 3.1.1.45). Catalysed by carboxymethylenebutenolidase: GWK63_03885, GWK63_08860.
2-Chloro-5-methyl-cis-dienelactone => 2-Chloro-5-methylmaleylacetate. 2-Chloro-5-methyl-cis-dienelactone + H2O <=> 2-Chloro-5-methylmaleylacetate (R09222, EC 3.1.1.45). Catalysed by carboxymethylenebutenolidase: GWK63_03885, GWK63_08860.
